fatty acid beta-oxidation II (peroxisome) in Acinetobacter geminorum
Subsystem of 2730922.3 (emmamglass/ProbioticsAndWomensHealth), a genome-scale metabolic model of Acinetobacter geminorum. It holds 3 reactions and 15 genes.
The model file names no subsystems; reactions are grouped by the subsystem or pathway that their identifiers have in BiGG, VMH, KEGG or MetaCyc, so a group may be only a fragment of its pathway.
Identifiers like acc:BDGL_001351 are KEGG genes, often of other species, which seem to stand in for this genome's matching genes.

1. Acyl-Coa Oxidase (rxn35692_c), EC 1.3.3.6
   O2 + Myristoyl-CoA => H2O2 + (2E)-Tetradecenoyl-CoA  (cytosol)
   Genes: acc:BDGL_001351 or acc:BDGL_001010 or abaa:IX88_18000 or ret:RHE_CH00557 or fre:Franean1_4497 or bme:BMEII0495 or acc:BDGL_001771 or alc:OTEC02_05605 or abaa:IX88_07790 or ncy:NOCYR_3731 or pbf:CFX0092_A0395

2. Acyl-Coa Oxidase (rxn35691_c), EC 1.3.3.6
   O2 + Palmitoyl-CoA => H2O2 + (2E)-Hexadecenoyl-CoA  (cytosol)
   Genes: acc:BDGL_001351 or acc:BDGL_001010 or abaa:IX88_18000 or ret:RHE_CH00557 or fre:Franean1_4497 or bme:BMEII0495 or acc:BDGL_001771 or alc:OTEC02_05605 or abaa:IX88_07790 or ncy:NOCYR_3731 or pbf:CFX0092_A0395

3. Acyl-Coa Oxidase (rxn35693_c), EC 1.3.3.6
   O2 + Hexanoyl-CoA => H2O2 + (2E)-Hexenoyl-CoA  (cytosol)
   Genes: acc:BDGL_001351 or acc:BDGL_001010 or abaa:IX88_18000 or ret:RHE_CH00557 or fre:Franean1_4497 or bme:BMEII0495 or fnu:FN1424 or asol:BEN76_16460 or aza:AZKH_0513 or acc:BDGL_003032 or acc:BDGL_001771 or alc:OTEC02_05605 or abaa:IX88_07790 or ncy:NOCYR_3731 or pbf:CFX0092_A0395